# Cell cycle organisation > cell cycle control > cyclin-dependent regulation > cyclin-dependent protein kinase inhibitor activities

Organism: Secale cereale
Source: MapMan bin assignment (PLAZA 5.0)

Cell cycle organisation > cell cycle control > cyclin-dependent regulation > cyclin-dependent protein kinase inhibitor activities > inhibitor (KRP/ICK) (7):
- GWHGASIY002085
- GWHGASIY026604
- GWHGASIY026605
- GWHGASIY028273
- GWHGASIY029888
- GWHGASIY029896
- GWHGASIY033362

Cell cycle organisation > cell cycle control > cyclin-dependent regulation > cyclin-dependent protein kinase inhibitor activities > inhibitor (SIM) (18):
- GWHGASIY038698
- GWHGASIY020099
- GWHGASIY025469
- GWHGASIY017976
- GWHGASIY031464
- GWHGASIY004454
- GWHGASIY020164
- GWHGASIY026971
- GWHGASIY038696
- GWHGASIY024808
- GWHGASIY007147
- GWHGASIY005782
- GWHGASIY038697
- GWHGASIY016621
- GWHGASIY026969
- GWHGASIY000884
- GWHGASIY030172
- GWHGASIY005783

Identifier: 13.1.1.3
Parent bin: Cell cycle organisation > cell cycle control > cyclin-dependent regulation
Child terms with annotated genes: Cell cycle organisation > cell cycle control > cyclin-dependent regulation > cyclin-dependent protein kinase inhibitor activities > inhibitor (KRP/ICK) (7); Cell cycle organisation > cell cycle control > cyclin-dependent regulation > cyclin-dependent protein kinase inhibitor activities > inhibitor (SIM) (18)
